MapMan bin: protein > synthesis > ribosomal protein > prokaryotic > unknown organellar > 50S subunit > L25
Species: Eucalyptus grandis
Database: MapMan bin assignment (MapMan 3, Phytozome 201)
Identifier: 29.2.1.1.3.2.25
Parent bin: protein > synthesis > ribosomal protein > prokaryotic > unknown organellar > 50S subunit

Genes assigned to this bin (2):
- LOC104418602 (50S ribosomal protein L25)
- XM_030643292.1
